Organism: Drosophila melanogaster

Ligands in cell-cell communication lists:
BthD (Selenoprotein BthD): listed by FlyPhoneDB2; other; low rank; prediction
CDase (Pan-ceramidase): listed by FlyPhoneDB2; other; low rank; prediction
Cp19 (Chorion protein S19): listed by FlyPhoneDB2; other; low rank; prediction

Receptor: ttv
Protein name: Exostosin-1